Regulon: Migut.B00609 targets
Species: Mimulus guttatus
Database: PlantRegMap
Method: promoter scan with the factor's binding motif, no further support

Genes with the motif in their promoter (452):
Migut.N03271, Migut.C01235, Migut.D00244, Migut.E01066, Migut.C01318, Migut.N02760, Migut.F01878, Migut.G00938, Migut.F00931, Migut.L00397, Migut.N00717, Migut.F00500, Migut.M00445, Migut.J00812, Migut.A01215, Migut.M00931, Migut.B01206, Migut.E00879, Migut.F01274, Migut.J01193, Migut.D02182, Migut.N02675, Migut.F01951, Migut.O00557, Migut.N00630,
Migut.I00903, Migut.F00319, Migut.G01220, Migut.K00489, Migut.G00452, Migut.B01010, Migut.G00797, Migut.K01193, Migut.M00864, Migut.B01759, Migut.H02301, Migut.G00735, Migut.C01286, Migut.B00711, Migut.L01883, Migut.H01666, Migut.C00210, Migut.H00158, Migut.D01904, Migut.F01140, Migut.M01308, Migut.J00197, Migut.E01523, Migut.D01171, Migut.I00701,
Migut.J00022, Migut.B00333, Migut.E01113, Migut.E00900, Migut.L01114, Migut.C00153, Migut.J00763, Migut.I00253, Migut.E01293, Migut.H00888, Migut.A00960, Migut.D02141, Migut.E01350, Migut.D00881, Migut.N02854, Migut.E01521, Migut.G00307, Migut.O00762, Migut.I00849, Migut.F00705, Migut.M01515, Migut.N02781, Migut.M00236, Migut.E00326, Migut.B00636,
Migut.H00100, Migut.M00077, Migut.C00618, Migut.E00821, Migut.M00324, Migut.N00515, Migut.C01108, Migut.O00134, Migut.F00518, Migut.F00030, Migut.D01991, Migut.B01695, Migut.J00945, Migut.K01372, Migut.D02445, Migut.L01927, Migut.O00530, Migut.D01849, Migut.D01656, Migut.L00518, Migut.N00125, Migut.A00598, Migut.A00634, Migut.M00859, Migut.D02145,
Migut.G00155, Migut.K00574, Migut.H02264, Migut.B01916, Migut.E01324, Migut.L01856, Migut.F01955, Migut.N01197, Migut.G00616, Migut.A00297, Migut.K01113, Migut.M00391, Migut.E00324, Migut.F01530, Migut.C00815, Migut.D02404, Migut.J01006, Migut.L01074, Migut.H00293, Migut.M01404, Migut.L02045, Migut.J00079, Migut.F00430, Migut.J01017, Migut.O00476,
Migut.O00668, Migut.F01623, Migut.F00039, Migut.I01100, Migut.A01119, Migut.C00814, Migut.G00119, Migut.D00375, Migut.N02499, Migut.A00699, Migut.K00644, Migut.F02009, Migut.J01753, Migut.L01742, Migut.D02123, Migut.J01368, Migut.E01615, Migut.L00304, Migut.F00593, Migut.M01065, Migut.G00936, Migut.N02421, Migut.N00426, Migut.F01760, Migut.H00520,
Migut.D00222, Migut.J00809, Migut.D00079, Migut.I00928, Migut.N01537, Migut.F01397, Migut.C00649, Migut.L01862, Migut.B01802, Migut.A00586, Migut.N02356, Migut.F01529, Migut.J00146, Migut.N02182, Migut.N01660, Migut.K00398, Migut.K00358, Migut.M00456, Migut.A00261, Migut.B00332, Migut.B00424, Migut.K01510, Migut.D01640, Migut.K00948, Migut.C00515,
Migut.H01265, Migut.K01247, Migut.E00115, Migut.N00329, Migut.M00258, Migut.J00408, Migut.L01289, Migut.B00661, Migut.D00313, Migut.K00855, Migut.K00505, Migut.I01022, Migut.L00830, Migut.L01905, Migut.H01228, Migut.F01848, Migut.G00912, Migut.L00606, Migut.J01852, Migut.L01585, Migut.F00198, Migut.B00498, Migut.E00627, Migut.H01702, Migut.A01079,
Migut.M00137, Migut.H00807, Migut.G00660, Migut.M00758, Migut.I01171, Migut.C00695, Migut.J01266, Migut.H00567, Migut.H01024, Migut.G00363, Migut.H02068, Migut.I00682, Migut.N02080, Migut.H01049, Migut.E01482, Migut.N01441, Migut.A00541, Migut.H01495, Migut.K01236, Migut.M00250, Migut.D01299, Migut.I00001, Migut.H00930, Migut.J00768, Migut.F01106,
Migut.F00938, Migut.A00606, Migut.K00261, Migut.N02776, Migut.F01871, Migut.E01392, Migut.F01687, Migut.D00995, Migut.D00498, Migut.L01510, Migut.H01245, Migut.G00180, Migut.N02581, Migut.A00110, Migut.O00482, Migut.L00408, Migut.N00390, Migut.H00157, Migut.N01034, Migut.O00402, Migut.C00456, Migut.K00922, Migut.K00470, Migut.J00707, Migut.C00221,
Migut.F00568, Migut.F01847, Migut.A00589, Migut.C00511, Migut.I00761, Migut.E01093, Migut.L00381, Migut.D01304, Migut.N02137, Migut.B00539, Migut.N01750, Migut.D00622, Migut.M00655, Migut.J00267, Migut.G00123, Migut.M01099, Migut.L00877, Migut.N01149, Migut.F00546, Migut.H01365, Migut.M00418, Migut.L00048, Migut.A01194, Migut.H01336, Migut.F01781,
Migut.E01333, Migut.G01145, Migut.E00061, Migut.F02096, Migut.D02083, Migut.K00702, Migut.E00219, Migut.C01206, Migut.M00158, Migut.N02252, Migut.N02471, Migut.E00278, Migut.B01139, Migut.F00722, Migut.D00750, Migut.N01030, Migut.K00868, Migut.D00431, Migut.N01566, Migut.H02443, Migut.M01304, Migut.J00885, Migut.F01290, Migut.D00219, Migut.A00223,
Migut.O00588, Migut.K01058, Migut.D01687, Migut.B01137, Migut.I01152, Migut.N02035, Migut.M02006, Migut.D01322, Migut.J00078, Migut.K00983, Migut.F00387, Migut.G00086, Migut.J00194, Migut.D01518, Migut.I01127, Migut.A00601, Migut.N01328, Migut.O00886, Migut.L01926, Migut.F00433, Migut.C00087, Migut.F01040, Migut.F00501, Migut.D01936, Migut.J00414,
Migut.H01044, Migut.I00262, Migut.B01710, Migut.B00251, Migut.M00099, Migut.G01095, Migut.A00684, Migut.H00345, Migut.H00539, Migut.C00959, Migut.J00270, Migut.M00493, Migut.I00147, Migut.K00176, Migut.D00263, Migut.K00548, Migut.K00326, Migut.L00641, Migut.H01460, Migut.J00380, Migut.D00874, Migut.K00765, Migut.J00566, Migut.J01246, Migut.H01931,
Migut.D01990, Migut.C00370, Migut.M01553, Migut.A01192, Migut.A00264, Migut.J01720, Migut.M00746, Migut.G01135, Migut.H01789, Migut.N02862, Migut.F01238, Migut.O00334, Migut.F01545, Migut.I00523, Migut.L01454, Migut.O00248, Migut.H00678, Migut.H00176, Migut.L00576, Migut.M01176, Migut.I00065, Migut.K00209, Migut.A01193, Migut.I00079, Migut.M01073,
Migut.M01015, Migut.D01703, Migut.N00690, Migut.H00989, Migut.F00436, Migut.G00451, Migut.I00671, Migut.G00154, Migut.N00674, Migut.D01737, Migut.B01269, Migut.A01026, Migut.N01202, Migut.D01804, Migut.F01136, Migut.A01044, Migut.N01154, Migut.I00113, Migut.C00960, Migut.A01129, Migut.E01083, Migut.E00154, Migut.D00688, Migut.K01491, Migut.D00372,
Migut.G00877, Migut.E00959, Migut.O00420, Migut.E01739, Migut.H00675, Migut.E01536, Migut.M00870, Migut.C00531, Migut.E00378, Migut.F01094, Migut.A00633, Migut.B01706, Migut.N02853, Migut.K00199, Migut.N02420, Migut.K00590, Migut.D01846, Migut.F00126, Migut.E00397, Migut.B00869, Migut.C00180, Migut.N00898, Migut.F01551, Migut.L00395, Migut.J01162,
Migut.M00878, Migut.I00811, Migut.D01142, Migut.G00890, Migut.F00819, Migut.H01089, Migut.L01641, Migut.I00734, Migut.B01674, Migut.J00281, Migut.I00509, Migut.I01056, Migut.J01435, Migut.H02311, Migut.N00905, Migut.B01258, Migut.B01296, Migut.N01452, Migut.G00931, Migut.L00892, Migut.M01867, Migut.E00109, Migut.D00223, Migut.N03358, Migut.L00495,
Migut.C01092, Migut.N01001
